Fatty acid activation (endoplasmic reticular) in Homo sapiens (part 2 of 5)
Subsystem of ecHepG2_batch (ecModels, ecHepG2), a genome-scale metabolic model of Homo sapiens. It holds 765 reactions and 7 genes.

- 0.00023148 prot_O14975 [extracellular] + pmet_HMR_2954 [endoplasmic reticulum] → ATP [endoplasmic reticulum] + CoA [endoplasmic reticulum] + margaric acid [endoplasmic reticulum]. (No3), encoded by SLC27A2.
- 0.00023148 prot_P33121 [extracellular] + pmet_HMR_2954 [endoplasmic reticulum] → ATP [endoplasmic reticulum] + CoA [endoplasmic reticulum] + margaric acid [endoplasmic reticulum]. (No4), encoded by ACSL1.
- 0.00023148 prot_Q9UKU0 [extracellular] + pmet_HMR_2954 [endoplasmic reticulum] → ATP [endoplasmic reticulum] + CoA [endoplasmic reticulum] + margaric acid [endoplasmic reticulum]. (No5), encoded by ACSL6.
- 0.00023148 prot_Q9ULC5 [extracellular] + pmet_HMR_2954 [endoplasmic reticulum] → ATP [endoplasmic reticulum] + CoA [endoplasmic reticulum] + margaric acid [endoplasmic reticulum]. (No6), encoded by ACSL5.
- (10Z)-heptadecenoic acid + ATP + CoA → pmet_HMR_2955 in the endoplasmic reticulum. (arm), encoded by ACSL4 or ACSL3 or SLC27A2 or ACSL1 or ACSL6 or ACSL5.
- 0.0095785 prot_O60488 [extracellular] + pmet_HMR_2955 [endoplasmic reticulum] → (10Z)-heptadecenoyl-CoA [endoplasmic reticulum] + AMP [endoplasmic reticulum] + PPi [endoplasmic reticulum]. (No1), encoded by ACSL4.
- (10Z)-heptadecenoyl-CoA + AMP + PPi → pmet_HMR_2955_REV in the endoplasmic reticulum. (reversible) (arm), encoded by ACSL4 or ACSL3 or SLC27A2 or ACSL1 or ACSL6 or ACSL5.
- 0.00023148 prot_O60488 [extracellular] + pmet_HMR_2955_REV [endoplasmic reticulum] → (10Z)-heptadecenoic acid [endoplasmic reticulum] + ATP [endoplasmic reticulum] + CoA [endoplasmic reticulum]. (reversible) (No1), encoded by ACSL4.
- 0.00023148 prot_O95573 [extracellular] + pmet_HMR_2955_REV [endoplasmic reticulum] → (10Z)-heptadecenoic acid [endoplasmic reticulum] + ATP [endoplasmic reticulum] + CoA [endoplasmic reticulum]. (reversible) (No2), encoded by ACSL3.
- 0.00023148 prot_O14975 [extracellular] + pmet_HMR_2955_REV [endoplasmic reticulum] → (10Z)-heptadecenoic acid [endoplasmic reticulum] + ATP [endoplasmic reticulum] + CoA [endoplasmic reticulum]. (reversible) (No3), encoded by SLC27A2.
- 0.00023148 prot_P33121 [extracellular] + pmet_HMR_2955_REV [endoplasmic reticulum] → (10Z)-heptadecenoic acid [endoplasmic reticulum] + ATP [endoplasmic reticulum] + CoA [endoplasmic reticulum]. (reversible) (No4), encoded by ACSL1.
- 0.00023148 prot_Q9UKU0 [extracellular] + pmet_HMR_2955_REV [endoplasmic reticulum] → (10Z)-heptadecenoic acid [endoplasmic reticulum] + ATP [endoplasmic reticulum] + CoA [endoplasmic reticulum]. (reversible) (No5), encoded by ACSL6.
- 0.00023148 prot_Q9ULC5 [extracellular] + pmet_HMR_2955_REV [endoplasmic reticulum] → (10Z)-heptadecenoic acid [endoplasmic reticulum] + ATP [endoplasmic reticulum] + CoA [endoplasmic reticulum]. (reversible) (No6), encoded by ACSL5.
- 0.0095785 prot_O95573 [extracellular] + pmet_HMR_2955 [endoplasmic reticulum] → (10Z)-heptadecenoyl-CoA [endoplasmic reticulum] + AMP [endoplasmic reticulum] + PPi [endoplasmic reticulum]. (No2), encoded by ACSL3.
- 0.0095785 prot_O14975 [extracellular] + pmet_HMR_2955 [endoplasmic reticulum] → (10Z)-heptadecenoyl-CoA [endoplasmic reticulum] + AMP [endoplasmic reticulum] + PPi [endoplasmic reticulum]. (No3), encoded by SLC27A2.
- 0.0095785 prot_P33121 [extracellular] + pmet_HMR_2955 [endoplasmic reticulum] → (10Z)-heptadecenoyl-CoA [endoplasmic reticulum] + AMP [endoplasmic reticulum] + PPi [endoplasmic reticulum]. (No4), encoded by ACSL1.
- 0.0095785 prot_Q9UKU0 [extracellular] + pmet_HMR_2955 [endoplasmic reticulum] → (10Z)-heptadecenoyl-CoA [endoplasmic reticulum] + AMP [endoplasmic reticulum] + PPi [endoplasmic reticulum]. (No5), encoded by ACSL6.
- 0.0095785 prot_Q9ULC5 [extracellular] + pmet_HMR_2955 [endoplasmic reticulum] → (10Z)-heptadecenoyl-CoA [endoplasmic reticulum] + AMP [endoplasmic reticulum] + PPi [endoplasmic reticulum]. (No6), encoded by ACSL5.
- 9-heptadecenoyl-CoA + AMP + PPi → pmet_HMR_2956 in the endoplasmic reticulum. (arm), encoded by ACSL4 or ACSL3 or SLC27A2 or ACSL1 or ACSL6 or ACSL5.
- 0.00023148 prot_O60488 [extracellular] + pmet_HMR_2956 [endoplasmic reticulum] → 9-heptadecylenic acid [endoplasmic reticulum] + ATP [endoplasmic reticulum] + CoA [endoplasmic reticulum]. (No1), encoded by ACSL4.
- 9-heptadecylenic acid + ATP + CoA → pmet_HMR_2956_REV in the endoplasmic reticulum. (reversible) (arm), encoded by ACSL4 or ACSL3 or SLC27A2 or ACSL1 or ACSL6 or ACSL5.
- 0.0095785 prot_O60488 [extracellular] + pmet_HMR_2956_REV [endoplasmic reticulum] → 9-heptadecenoyl-CoA [endoplasmic reticulum] + AMP [endoplasmic reticulum] + PPi [endoplasmic reticulum]. (reversible) (No1), encoded by ACSL4.
- 0.0095785 prot_O95573 [extracellular] + pmet_HMR_2956_REV [endoplasmic reticulum] → 9-heptadecenoyl-CoA [endoplasmic reticulum] + AMP [endoplasmic reticulum] + PPi [endoplasmic reticulum]. (reversible) (No2), encoded by ACSL3.
- 0.0095785 prot_O14975 [extracellular] + pmet_HMR_2956_REV [endoplasmic reticulum] → 9-heptadecenoyl-CoA [endoplasmic reticulum] + AMP [endoplasmic reticulum] + PPi [endoplasmic reticulum]. (reversible) (No3), encoded by SLC27A2.
- 0.0095785 prot_P33121 [extracellular] + pmet_HMR_2956_REV [endoplasmic reticulum] → 9-heptadecenoyl-CoA [endoplasmic reticulum] + AMP [endoplasmic reticulum] + PPi [endoplasmic reticulum]. (reversible) (No4), encoded by ACSL1.
- 0.0095785 prot_Q9UKU0 [extracellular] + pmet_HMR_2956_REV [endoplasmic reticulum] → 9-heptadecenoyl-CoA [endoplasmic reticulum] + AMP [endoplasmic reticulum] + PPi [endoplasmic reticulum]. (reversible) (No5), encoded by ACSL6.
- 0.0095785 prot_Q9ULC5 [extracellular] + pmet_HMR_2956_REV [endoplasmic reticulum] → 9-heptadecenoyl-CoA [endoplasmic reticulum] + AMP [endoplasmic reticulum] + PPi [endoplasmic reticulum]. (reversible) (No6), encoded by ACSL5.
- 0.00023148 prot_O95573 [extracellular] + pmet_HMR_2956 [endoplasmic reticulum] → 9-heptadecylenic acid [endoplasmic reticulum] + ATP [endoplasmic reticulum] + CoA [endoplasmic reticulum]. (No2), encoded by ACSL3.
- 0.00023148 prot_O14975 [extracellular] + pmet_HMR_2956 [endoplasmic reticulum] → 9-heptadecylenic acid [endoplasmic reticulum] + ATP [endoplasmic reticulum] + CoA [endoplasmic reticulum]. (No3), encoded by SLC27A2.
- 0.00023148 prot_P33121 [extracellular] + pmet_HMR_2956 [endoplasmic reticulum] → 9-heptadecylenic acid [endoplasmic reticulum] + ATP [endoplasmic reticulum] + CoA [endoplasmic reticulum]. (No4), encoded by ACSL1.
- 0.00023148 prot_Q9UKU0 [extracellular] + pmet_HMR_2956 [endoplasmic reticulum] → 9-heptadecylenic acid [endoplasmic reticulum] + ATP [endoplasmic reticulum] + CoA [endoplasmic reticulum]. (No5), encoded by ACSL6.
- 0.00023148 prot_Q9ULC5 [extracellular] + pmet_HMR_2956 [endoplasmic reticulum] → 9-heptadecylenic acid [endoplasmic reticulum] + ATP [endoplasmic reticulum] + CoA [endoplasmic reticulum]. (No6), encoded by ACSL5.
- AMP + PPi + stearoyl-CoA → pmet_HMR_2957 in the endoplasmic reticulum. (arm), encoded by ACSL4 or ACOT2 or ACSL3 or SLC27A2 or ACSL1 or ACSL6 or ACSL5.
- 0.00023148 prot_O60488 [extracellular] + pmet_HMR_2957 [endoplasmic reticulum] → ATP [endoplasmic reticulum] + CoA [endoplasmic reticulum] + stearate [endoplasmic reticulum]. (No1), encoded by ACSL4.
- ATP + CoA + stearate → pmet_HMR_2957_REV in the endoplasmic reticulum. (reversible) (arm), encoded by ACSL4 or ACOT2 or ACSL3 or SLC27A2 or ACSL1 or ACSL6 or ACSL5.
- 0.0095785 prot_O60488 [extracellular] + pmet_HMR_2957_REV [endoplasmic reticulum] → AMP [endoplasmic reticulum] + PPi [endoplasmic reticulum] + stearoyl-CoA [endoplasmic reticulum]. (reversible) (No1), encoded by ACSL4.
- 8.4175e-07 prot_P49753 [extracellular] + pmet_HMR_2957_REV [endoplasmic reticulum] → AMP [endoplasmic reticulum] + PPi [endoplasmic reticulum] + stearoyl-CoA [endoplasmic reticulum]. (reversible) (No2), encoded by ACOT2.
- 0.0095785 prot_O95573 [extracellular] + pmet_HMR_2957_REV [endoplasmic reticulum] → AMP [endoplasmic reticulum] + PPi [endoplasmic reticulum] + stearoyl-CoA [endoplasmic reticulum]. (reversible) (No3), encoded by ACSL3.
- 0.0095785 prot_O14975 [extracellular] + pmet_HMR_2957_REV [endoplasmic reticulum] → AMP [endoplasmic reticulum] + PPi [endoplasmic reticulum] + stearoyl-CoA [endoplasmic reticulum]. (reversible) (No4), encoded by SLC27A2.
- 0.0095785 prot_P33121 [extracellular] + pmet_HMR_2957_REV [endoplasmic reticulum] → AMP [endoplasmic reticulum] + PPi [endoplasmic reticulum] + stearoyl-CoA [endoplasmic reticulum]. (reversible) (No5), encoded by ACSL1.
- 0.0095785 prot_Q9UKU0 [extracellular] + pmet_HMR_2957_REV [endoplasmic reticulum] → AMP [endoplasmic reticulum] + PPi [endoplasmic reticulum] + stearoyl-CoA [endoplasmic reticulum]. (reversible) (No6), encoded by ACSL6.
- 0.0095785 prot_Q9ULC5 [extracellular] + pmet_HMR_2957_REV [endoplasmic reticulum] → AMP [endoplasmic reticulum] + PPi [endoplasmic reticulum] + stearoyl-CoA [endoplasmic reticulum]. (reversible) (No7), encoded by ACSL5.
- 0.01462 prot_P49753 [extracellular] + pmet_HMR_2957 [endoplasmic reticulum] → ATP [endoplasmic reticulum] + CoA [endoplasmic reticulum] + stearate [endoplasmic reticulum]. (No2), encoded by ACOT2.
- 0.00023148 prot_O95573 [extracellular] + pmet_HMR_2957 [endoplasmic reticulum] → ATP [endoplasmic reticulum] + CoA [endoplasmic reticulum] + stearate [endoplasmic reticulum]. (No3), encoded by ACSL3.
- 0.00023148 prot_O14975 [extracellular] + pmet_HMR_2957 [endoplasmic reticulum] → ATP [endoplasmic reticulum] + CoA [endoplasmic reticulum] + stearate [endoplasmic reticulum]. (No4), encoded by SLC27A2.
- 0.00023148 prot_P33121 [extracellular] + pmet_HMR_2957 [endoplasmic reticulum] → ATP [endoplasmic reticulum] + CoA [endoplasmic reticulum] + stearate [endoplasmic reticulum]. (No5), encoded by ACSL1.
- 0.00023148 prot_Q9UKU0 [extracellular] + pmet_HMR_2957 [endoplasmic reticulum] → ATP [endoplasmic reticulum] + CoA [endoplasmic reticulum] + stearate [endoplasmic reticulum]. (No6), encoded by ACSL6.
- 0.00023148 prot_Q9ULC5 [extracellular] + pmet_HMR_2957 [endoplasmic reticulum] → ATP [endoplasmic reticulum] + CoA [endoplasmic reticulum] + stearate [endoplasmic reticulum]. (No7), encoded by ACSL5.
- (9E)-octadecenoyl-CoA + AMP + PPi → pmet_HMR_2961 in the endoplasmic reticulum. (arm), encoded by ACSL4 or ACSL3 or SLC27A2 or ACSL1 or ACSL6 or ACSL5.
- 0.00023148 prot_O60488 [extracellular] + pmet_HMR_2961 [endoplasmic reticulum] → ATP [endoplasmic reticulum] + CoA [endoplasmic reticulum] + elaidate [endoplasmic reticulum]. (No1), encoded by ACSL4.
- ATP + CoA + elaidate → pmet_HMR_2961_REV in the endoplasmic reticulum. (reversible) (arm), encoded by ACSL4 or ACSL3 or SLC27A2 or ACSL1 or ACSL6 or ACSL5.
- 0.0095785 prot_O60488 [extracellular] + pmet_HMR_2961_REV [endoplasmic reticulum] → (9E)-octadecenoyl-CoA [endoplasmic reticulum] + AMP [endoplasmic reticulum] + PPi [endoplasmic reticulum]. (reversible) (No1), encoded by ACSL4.
- 0.0095785 prot_O95573 [extracellular] + pmet_HMR_2961_REV [endoplasmic reticulum] → (9E)-octadecenoyl-CoA [endoplasmic reticulum] + AMP [endoplasmic reticulum] + PPi [endoplasmic reticulum]. (reversible) (No2), encoded by ACSL3.
- 0.0095785 prot_O14975 [extracellular] + pmet_HMR_2961_REV [endoplasmic reticulum] → (9E)-octadecenoyl-CoA [endoplasmic reticulum] + AMP [endoplasmic reticulum] + PPi [endoplasmic reticulum]. (reversible) (No3), encoded by SLC27A2.
- 0.0095785 prot_P33121 [extracellular] + pmet_HMR_2961_REV [endoplasmic reticulum] → (9E)-octadecenoyl-CoA [endoplasmic reticulum] + AMP [endoplasmic reticulum] + PPi [endoplasmic reticulum]. (reversible) (No4), encoded by ACSL1.
- 0.0095785 prot_Q9UKU0 [extracellular] + pmet_HMR_2961_REV [endoplasmic reticulum] → (9E)-octadecenoyl-CoA [endoplasmic reticulum] + AMP [endoplasmic reticulum] + PPi [endoplasmic reticulum]. (reversible) (No5), encoded by ACSL6.
- 0.0095785 prot_Q9ULC5 [extracellular] + pmet_HMR_2961_REV [endoplasmic reticulum] → (9E)-octadecenoyl-CoA [endoplasmic reticulum] + AMP [endoplasmic reticulum] + PPi [endoplasmic reticulum]. (reversible) (No6), encoded by ACSL5.
- 0.00023148 prot_O95573 [extracellular] + pmet_HMR_2961 [endoplasmic reticulum] → ATP [endoplasmic reticulum] + CoA [endoplasmic reticulum] + elaidate [endoplasmic reticulum]. (No2), encoded by ACSL3.
- 0.00023148 prot_O14975 [extracellular] + pmet_HMR_2961 [endoplasmic reticulum] → ATP [endoplasmic reticulum] + CoA [endoplasmic reticulum] + elaidate [endoplasmic reticulum]. (No3), encoded by SLC27A2.
- 0.00023148 prot_P33121 [extracellular] + pmet_HMR_2961 [endoplasmic reticulum] → ATP [endoplasmic reticulum] + CoA [endoplasmic reticulum] + elaidate [endoplasmic reticulum]. (No4), encoded by ACSL1.
- 0.00023148 prot_Q9UKU0 [extracellular] + pmet_HMR_2961 [endoplasmic reticulum] → ATP [endoplasmic reticulum] + CoA [endoplasmic reticulum] + elaidate [endoplasmic reticulum]. (No5), encoded by ACSL6.
- 0.00023148 prot_Q9ULC5 [extracellular] + pmet_HMR_2961 [endoplasmic reticulum] → ATP [endoplasmic reticulum] + CoA [endoplasmic reticulum] + elaidate [endoplasmic reticulum]. (No6), encoded by ACSL5.
- (13Z)-octadecenoic acid + ATP + CoA → pmet_HMR_2962 in the endoplasmic reticulum. (arm), encoded by ACSL4 or ACSL3 or SLC27A2 or ACSL1 or ACSL6 or ACSL5.
- 0.0095785 prot_O60488 [extracellular] + pmet_HMR_2962 [endoplasmic reticulum] → (13Z)-octadecenoyl-CoA [endoplasmic reticulum] + AMP [endoplasmic reticulum] + PPi [endoplasmic reticulum]. (No1), encoded by ACSL4.
- (13Z)-octadecenoyl-CoA + AMP + PPi → pmet_HMR_2962_REV in the endoplasmic reticulum. (reversible) (arm), encoded by ACSL4 or ACSL3 or SLC27A2 or ACSL1 or ACSL6 or ACSL5.
- 0.00023148 prot_O60488 [extracellular] + pmet_HMR_2962_REV [endoplasmic reticulum] → (13Z)-octadecenoic acid [endoplasmic reticulum] + ATP [endoplasmic reticulum] + CoA [endoplasmic reticulum]. (reversible) (No1), encoded by ACSL4.
- 0.00023148 prot_O95573 [extracellular] + pmet_HMR_2962_REV [endoplasmic reticulum] → (13Z)-octadecenoic acid [endoplasmic reticulum] + ATP [endoplasmic reticulum] + CoA [endoplasmic reticulum]. (reversible) (No2), encoded by ACSL3.
- 0.00023148 prot_O14975 [extracellular] + pmet_HMR_2962_REV [endoplasmic reticulum] → (13Z)-octadecenoic acid [endoplasmic reticulum] + ATP [endoplasmic reticulum] + CoA [endoplasmic reticulum]. (reversible) (No3), encoded by SLC27A2.
- 0.00023148 prot_P33121 [extracellular] + pmet_HMR_2962_REV [endoplasmic reticulum] → (13Z)-octadecenoic acid [endoplasmic reticulum] + ATP [endoplasmic reticulum] + CoA [endoplasmic reticulum]. (reversible) (No4), encoded by ACSL1.
- 0.00023148 prot_Q9UKU0 [extracellular] + pmet_HMR_2962_REV [endoplasmic reticulum] → (13Z)-octadecenoic acid [endoplasmic reticulum] + ATP [endoplasmic reticulum] + CoA [endoplasmic reticulum]. (reversible) (No5), encoded by ACSL6.
- 0.00023148 prot_Q9ULC5 [extracellular] + pmet_HMR_2962_REV [endoplasmic reticulum] → (13Z)-octadecenoic acid [endoplasmic reticulum] + ATP [endoplasmic reticulum] + CoA [endoplasmic reticulum]. (reversible) (No6), encoded by ACSL5.
- 0.0095785 prot_O95573 [extracellular] + pmet_HMR_2962 [endoplasmic reticulum] → (13Z)-octadecenoyl-CoA [endoplasmic reticulum] + AMP [endoplasmic reticulum] + PPi [endoplasmic reticulum]. (No2), encoded by ACSL3.
- 0.0095785 prot_O14975 [extracellular] + pmet_HMR_2962 [endoplasmic reticulum] → (13Z)-octadecenoyl-CoA [endoplasmic reticulum] + AMP [endoplasmic reticulum] + PPi [endoplasmic reticulum]. (No3), encoded by SLC27A2.
- 0.0095785 prot_P33121 [extracellular] + pmet_HMR_2962 [endoplasmic reticulum] → (13Z)-octadecenoyl-CoA [endoplasmic reticulum] + AMP [endoplasmic reticulum] + PPi [endoplasmic reticulum]. (No4), encoded by ACSL1.
- 0.0095785 prot_Q9UKU0 [extracellular] + pmet_HMR_2962 [endoplasmic reticulum] → (13Z)-octadecenoyl-CoA [endoplasmic reticulum] + AMP [endoplasmic reticulum] + PPi [endoplasmic reticulum]. (No5), encoded by ACSL6.
- 0.0095785 prot_Q9ULC5 [extracellular] + pmet_HMR_2962 [endoplasmic reticulum] → (13Z)-octadecenoyl-CoA [endoplasmic reticulum] + AMP [endoplasmic reticulum] + PPi [endoplasmic reticulum]. (No6), encoded by ACSL5.
- AMP + cis-vaccenoyl-CoA + PPi → pmet_HMR_2963 in the endoplasmic reticulum. (arm), encoded by ACSL4 or ACSL3 or SLC27A2 or ACSL1 or ACSL6 or ACSL5.
- 0.00023148 prot_O60488 [extracellular] + pmet_HMR_2963 [endoplasmic reticulum] → ATP [endoplasmic reticulum] + cis-vaccenic acid [endoplasmic reticulum] + CoA [endoplasmic reticulum]. (No1), encoded by ACSL4.
- ATP + cis-vaccenic acid + CoA → pmet_HMR_2963_REV in the endoplasmic reticulum. (reversible) (arm), encoded by ACSL4 or ACSL3 or SLC27A2 or ACSL1 or ACSL6 or ACSL5.
- 0.0095785 prot_O60488 [extracellular] + pmet_HMR_2963_REV [endoplasmic reticulum] → AMP [endoplasmic reticulum] + cis-vaccenoyl-CoA [endoplasmic reticulum] + PPi [endoplasmic reticulum]. (reversible) (No1), encoded by ACSL4.
- 0.0095785 prot_O95573 [extracellular] + pmet_HMR_2963_REV [endoplasmic reticulum] → AMP [endoplasmic reticulum] + cis-vaccenoyl-CoA [endoplasmic reticulum] + PPi [endoplasmic reticulum]. (reversible) (No2), encoded by ACSL3.
- 0.0095785 prot_O14975 [extracellular] + pmet_HMR_2963_REV [endoplasmic reticulum] → AMP [endoplasmic reticulum] + cis-vaccenoyl-CoA [endoplasmic reticulum] + PPi [endoplasmic reticulum]. (reversible) (No3), encoded by SLC27A2.
- 0.0095785 prot_P33121 [extracellular] + pmet_HMR_2963_REV [endoplasmic reticulum] → AMP [endoplasmic reticulum] + cis-vaccenoyl-CoA [endoplasmic reticulum] + PPi [endoplasmic reticulum]. (reversible) (No4), encoded by ACSL1.
- 0.0095785 prot_Q9UKU0 [extracellular] + pmet_HMR_2963_REV [endoplasmic reticulum] → AMP [endoplasmic reticulum] + cis-vaccenoyl-CoA [endoplasmic reticulum] + PPi [endoplasmic reticulum]. (reversible) (No5), encoded by ACSL6.
- 0.0095785 prot_Q9ULC5 [extracellular] + pmet_HMR_2963_REV [endoplasmic reticulum] → AMP [endoplasmic reticulum] + cis-vaccenoyl-CoA [endoplasmic reticulum] + PPi [endoplasmic reticulum]. (reversible) (No6), encoded by ACSL5.
- 0.00023148 prot_O95573 [extracellular] + pmet_HMR_2963 [endoplasmic reticulum] → ATP [endoplasmic reticulum] + cis-vaccenic acid [endoplasmic reticulum] + CoA [endoplasmic reticulum]. (No2), encoded by ACSL3.
- 0.00023148 prot_O14975 [extracellular] + pmet_HMR_2963 [endoplasmic reticulum] → ATP [endoplasmic reticulum] + cis-vaccenic acid [endoplasmic reticulum] + CoA [endoplasmic reticulum]. (No3), encoded by SLC27A2.
- 0.00023148 prot_P33121 [extracellular] + pmet_HMR_2963 [endoplasmic reticulum] → ATP [endoplasmic reticulum] + cis-vaccenic acid [endoplasmic reticulum] + CoA [endoplasmic reticulum]. (No4), encoded by ACSL1.
- 0.00023148 prot_Q9UKU0 [extracellular] + pmet_HMR_2963 [endoplasmic reticulum] → ATP [endoplasmic reticulum] + cis-vaccenic acid [endoplasmic reticulum] + CoA [endoplasmic reticulum]. (No5), encoded by ACSL6.
- 0.00023148 prot_Q9ULC5 [extracellular] + pmet_HMR_2963 [endoplasmic reticulum] → ATP [endoplasmic reticulum] + cis-vaccenic acid [endoplasmic reticulum] + CoA [endoplasmic reticulum]. (No6), encoded by ACSL5.
- (6Z,9Z)-octadecadienoic acid + ATP + CoA → pmet_HMR_2964 in the endoplasmic reticulum. (arm), encoded by ACSL4 or ACSL3 or SLC27A2 or ACSL1 or ACSL6 or ACSL5.
- 0.0095785 prot_O60488 [extracellular] + pmet_HMR_2964 [endoplasmic reticulum] → (6Z,9Z)-octadecadienoyl-CoA [endoplasmic reticulum] + AMP [endoplasmic reticulum] + PPi [endoplasmic reticulum]. (No1), encoded by ACSL4.
- (6Z,9Z)-octadecadienoyl-CoA + AMP + PPi → pmet_HMR_2964_REV in the endoplasmic reticulum. (reversible) (arm), encoded by ACSL4 or ACSL3 or SLC27A2 or ACSL1 or ACSL6 or ACSL5.
- 0.00023148 prot_O60488 [extracellular] + pmet_HMR_2964_REV [endoplasmic reticulum] → (6Z,9Z)-octadecadienoic acid [endoplasmic reticulum] + ATP [endoplasmic reticulum] + CoA [endoplasmic reticulum]. (reversible) (No1), encoded by ACSL4.
- 0.00023148 prot_O95573 [extracellular] + pmet_HMR_2964_REV [endoplasmic reticulum] → (6Z,9Z)-octadecadienoic acid [endoplasmic reticulum] + ATP [endoplasmic reticulum] + CoA [endoplasmic reticulum]. (reversible) (No2), encoded by ACSL3.
- 0.00023148 prot_O14975 [extracellular] + pmet_HMR_2964_REV [endoplasmic reticulum] → (6Z,9Z)-octadecadienoic acid [endoplasmic reticulum] + ATP [endoplasmic reticulum] + CoA [endoplasmic reticulum]. (reversible) (No3), encoded by SLC27A2.
- 0.00023148 prot_P33121 [extracellular] + pmet_HMR_2964_REV [endoplasmic reticulum] → (6Z,9Z)-octadecadienoic acid [endoplasmic reticulum] + ATP [endoplasmic reticulum] + CoA [endoplasmic reticulum]. (reversible) (No4), encoded by ACSL1.
- 0.00023148 prot_Q9UKU0 [extracellular] + pmet_HMR_2964_REV [endoplasmic reticulum] → (6Z,9Z)-octadecadienoic acid [endoplasmic reticulum] + ATP [endoplasmic reticulum] + CoA [endoplasmic reticulum]. (reversible) (No5), encoded by ACSL6.
- 0.00023148 prot_Q9ULC5 [extracellular] + pmet_HMR_2964_REV [endoplasmic reticulum] → (6Z,9Z)-octadecadienoic acid [endoplasmic reticulum] + ATP [endoplasmic reticulum] + CoA [endoplasmic reticulum]. (reversible) (No6), encoded by ACSL5.
- 0.0095785 prot_O95573 [extracellular] + pmet_HMR_2964 [endoplasmic reticulum] → (6Z,9Z)-octadecadienoyl-CoA [endoplasmic reticulum] + AMP [endoplasmic reticulum] + PPi [endoplasmic reticulum]. (No2), encoded by ACSL3.
- 0.0095785 prot_O14975 [extracellular] + pmet_HMR_2964 [endoplasmic reticulum] → (6Z,9Z)-octadecadienoyl-CoA [endoplasmic reticulum] + AMP [endoplasmic reticulum] + PPi [endoplasmic reticulum]. (No3), encoded by SLC27A2.
- 0.0095785 prot_P33121 [extracellular] + pmet_HMR_2964 [endoplasmic reticulum] → (6Z,9Z)-octadecadienoyl-CoA [endoplasmic reticulum] + AMP [endoplasmic reticulum] + PPi [endoplasmic reticulum]. (No4), encoded by ACSL1.
- 0.0095785 prot_Q9UKU0 [extracellular] + pmet_HMR_2964 [endoplasmic reticulum] → (6Z,9Z)-octadecadienoyl-CoA [endoplasmic reticulum] + AMP [endoplasmic reticulum] + PPi [endoplasmic reticulum]. (No5), encoded by ACSL6.
- 0.0095785 prot_Q9ULC5 [extracellular] + pmet_HMR_2964 [endoplasmic reticulum] → (6Z,9Z)-octadecadienoyl-CoA [endoplasmic reticulum] + AMP [endoplasmic reticulum] + PPi [endoplasmic reticulum]. (No6), encoded by ACSL5.
- AMP + nonadecanoyl-CoA + PPi → pmet_HMR_2965 in the endoplasmic reticulum. (arm), encoded by ACSL4 or ACSL3 or SLC27A2 or ACSL1 or ACSL6 or ACSL5.
- 0.00023148 prot_O60488 [extracellular] + pmet_HMR_2965 [endoplasmic reticulum] → ATP [endoplasmic reticulum] + CoA [endoplasmic reticulum] + nonadecylic acid [endoplasmic reticulum]. (No1), encoded by ACSL4.
- ATP + CoA + nonadecylic acid → pmet_HMR_2965_REV in the endoplasmic reticulum. (reversible) (arm), encoded by ACSL4 or ACSL3 or SLC27A2 or ACSL1 or ACSL6 or ACSL5.
- 0.0095785 prot_O60488 [extracellular] + pmet_HMR_2965_REV [endoplasmic reticulum] → AMP [endoplasmic reticulum] + nonadecanoyl-CoA [endoplasmic reticulum] + PPi [endoplasmic reticulum]. (reversible) (No1), encoded by ACSL4.
- 0.0095785 prot_O95573 [extracellular] + pmet_HMR_2965_REV [endoplasmic reticulum] → AMP [endoplasmic reticulum] + nonadecanoyl-CoA [endoplasmic reticulum] + PPi [endoplasmic reticulum]. (reversible) (No2), encoded by ACSL3.
- 0.0095785 prot_O14975 [extracellular] + pmet_HMR_2965_REV [endoplasmic reticulum] → AMP [endoplasmic reticulum] + nonadecanoyl-CoA [endoplasmic reticulum] + PPi [endoplasmic reticulum]. (reversible) (No3), encoded by SLC27A2.
- 0.0095785 prot_P33121 [extracellular] + pmet_HMR_2965_REV [endoplasmic reticulum] → AMP [endoplasmic reticulum] + nonadecanoyl-CoA [endoplasmic reticulum] + PPi [endoplasmic reticulum]. (reversible) (No4), encoded by ACSL1.
- 0.0095785 prot_Q9UKU0 [extracellular] + pmet_HMR_2965_REV [endoplasmic reticulum] → AMP [endoplasmic reticulum] + nonadecanoyl-CoA [endoplasmic reticulum] + PPi [endoplasmic reticulum]. (reversible) (No5), encoded by ACSL6.
- 0.0095785 prot_Q9ULC5 [extracellular] + pmet_HMR_2965_REV [endoplasmic reticulum] → AMP [endoplasmic reticulum] + nonadecanoyl-CoA [endoplasmic reticulum] + PPi [endoplasmic reticulum]. (reversible) (No6), encoded by ACSL5.
- 0.00023148 prot_O95573 [extracellular] + pmet_HMR_2965 [endoplasmic reticulum] → ATP [endoplasmic reticulum] + CoA [endoplasmic reticulum] + nonadecylic acid [endoplasmic reticulum]. (No2), encoded by ACSL3.
- 0.00023148 prot_O14975 [extracellular] + pmet_HMR_2965 [endoplasmic reticulum] → ATP [endoplasmic reticulum] + CoA [endoplasmic reticulum] + nonadecylic acid [endoplasmic reticulum]. (No3), encoded by SLC27A2.
- 0.00023148 prot_P33121 [extracellular] + pmet_HMR_2965 [endoplasmic reticulum] → ATP [endoplasmic reticulum] + CoA [endoplasmic reticulum] + nonadecylic acid [endoplasmic reticulum]. (No4), encoded by ACSL1.
- 0.00023148 prot_Q9UKU0 [extracellular] + pmet_HMR_2965 [endoplasmic reticulum] → ATP [endoplasmic reticulum] + CoA [endoplasmic reticulum] + nonadecylic acid [endoplasmic reticulum]. (No5), encoded by ACSL6.
- 0.00023148 prot_Q9ULC5 [extracellular] + pmet_HMR_2965 [endoplasmic reticulum] → ATP [endoplasmic reticulum] + CoA [endoplasmic reticulum] + nonadecylic acid [endoplasmic reticulum]. (No6), encoded by ACSL5.
- AMP + eicosanoyl-CoA + PPi → pmet_HMR_2966 in the endoplasmic reticulum. (arm), encoded by ACSL4 or ACSL3 or SLC27A2 or ACSL1 or ACSL6 or ACSL5.
- 0.00023148 prot_O60488 [extracellular] + pmet_HMR_2966 [endoplasmic reticulum] → ATP [endoplasmic reticulum] + CoA [endoplasmic reticulum] + eicosanoate [endoplasmic reticulum]. (No1), encoded by ACSL4.
- ATP + CoA + eicosanoate → pmet_HMR_2966_REV in the endoplasmic reticulum. (reversible) (arm), encoded by ACSL4 or ACSL3 or SLC27A2 or ACSL1 or ACSL6 or ACSL5.
- 0.0095785 prot_O60488 [extracellular] + pmet_HMR_2966_REV [endoplasmic reticulum] → AMP [endoplasmic reticulum] + eicosanoyl-CoA [endoplasmic reticulum] + PPi [endoplasmic reticulum]. (reversible) (No1), encoded by ACSL4.
- 0.0095785 prot_O95573 [extracellular] + pmet_HMR_2966_REV [endoplasmic reticulum] → AMP [endoplasmic reticulum] + eicosanoyl-CoA [endoplasmic reticulum] + PPi [endoplasmic reticulum]. (reversible) (No2), encoded by ACSL3.
- 0.0095785 prot_O14975 [extracellular] + pmet_HMR_2966_REV [endoplasmic reticulum] → AMP [endoplasmic reticulum] + eicosanoyl-CoA [endoplasmic reticulum] + PPi [endoplasmic reticulum]. (reversible) (No3), encoded by SLC27A2.
- 0.0095785 prot_P33121 [extracellular] + pmet_HMR_2966_REV [endoplasmic reticulum] → AMP [endoplasmic reticulum] + eicosanoyl-CoA [endoplasmic reticulum] + PPi [endoplasmic reticulum]. (reversible) (No4), encoded by ACSL1.
- 0.0095785 prot_Q9UKU0 [extracellular] + pmet_HMR_2966_REV [endoplasmic reticulum] → AMP [endoplasmic reticulum] + eicosanoyl-CoA [endoplasmic reticulum] + PPi [endoplasmic reticulum]. (reversible) (No5), encoded by ACSL6.
- 0.0095785 prot_Q9ULC5 [extracellular] + pmet_HMR_2966_REV [endoplasmic reticulum] → AMP [endoplasmic reticulum] + eicosanoyl-CoA [endoplasmic reticulum] + PPi [endoplasmic reticulum]. (reversible) (No6), encoded by ACSL5.
- 0.00023148 prot_O95573 [extracellular] + pmet_HMR_2966 [endoplasmic reticulum] → ATP [endoplasmic reticulum] + CoA [endoplasmic reticulum] + eicosanoate [endoplasmic reticulum]. (No2), encoded by ACSL3.
- 0.00023148 prot_O14975 [extracellular] + pmet_HMR_2966 [endoplasmic reticulum] → ATP [endoplasmic reticulum] + CoA [endoplasmic reticulum] + eicosanoate [endoplasmic reticulum]. (No3), encoded by SLC27A2.
- 0.00023148 prot_P33121 [extracellular] + pmet_HMR_2966 [endoplasmic reticulum] → ATP [endoplasmic reticulum] + CoA [endoplasmic reticulum] + eicosanoate [endoplasmic reticulum]. (No4), encoded by ACSL1.
- 0.00023148 prot_Q9UKU0 [extracellular] + pmet_HMR_2966 [endoplasmic reticulum] → ATP [endoplasmic reticulum] + CoA [endoplasmic reticulum] + eicosanoate [endoplasmic reticulum]. (No5), encoded by ACSL6.
- 0.00023148 prot_Q9ULC5 [extracellular] + pmet_HMR_2966 [endoplasmic reticulum] → ATP [endoplasmic reticulum] + CoA [endoplasmic reticulum] + eicosanoate [endoplasmic reticulum]. (No6), encoded by ACSL5.
- (11Z)-eicosenoyl-CoA + AMP + PPi → pmet_HMR_2967 in the endoplasmic reticulum. (arm), encoded by ACSL4 or ACSL3 or SLC27A2 or ACSL1 or ACSL6 or ACSL5.
- 0.00023148 prot_O60488 [extracellular] + pmet_HMR_2967 [endoplasmic reticulum] → ATP [endoplasmic reticulum] + cis-gondoic acid [endoplasmic reticulum] + CoA [endoplasmic reticulum]. (No1), encoded by ACSL4.
- ATP + cis-gondoic acid + CoA → pmet_HMR_2967_REV in the endoplasmic reticulum. (reversible) (arm), encoded by ACSL4 or ACSL3 or SLC27A2 or ACSL1 or ACSL6 or ACSL5.
- 0.0095785 prot_O60488 [extracellular] + pmet_HMR_2967_REV [endoplasmic reticulum] → (11Z)-eicosenoyl-CoA [endoplasmic reticulum] + AMP [endoplasmic reticulum] + PPi [endoplasmic reticulum]. (reversible) (No1), encoded by ACSL4.
- 0.0095785 prot_O95573 [extracellular] + pmet_HMR_2967_REV [endoplasmic reticulum] → (11Z)-eicosenoyl-CoA [endoplasmic reticulum] + AMP [endoplasmic reticulum] + PPi [endoplasmic reticulum]. (reversible) (No2), encoded by ACSL3.
- 0.0095785 prot_O14975 [extracellular] + pmet_HMR_2967_REV [endoplasmic reticulum] → (11Z)-eicosenoyl-CoA [endoplasmic reticulum] + AMP [endoplasmic reticulum] + PPi [endoplasmic reticulum]. (reversible) (No3), encoded by SLC27A2.
- 0.0095785 prot_P33121 [extracellular] + pmet_HMR_2967_REV [endoplasmic reticulum] → (11Z)-eicosenoyl-CoA [endoplasmic reticulum] + AMP [endoplasmic reticulum] + PPi [endoplasmic reticulum]. (reversible) (No4), encoded by ACSL1.
- 0.0095785 prot_Q9UKU0 [extracellular] + pmet_HMR_2967_REV [endoplasmic reticulum] → (11Z)-eicosenoyl-CoA [endoplasmic reticulum] + AMP [endoplasmic reticulum] + PPi [endoplasmic reticulum]. (reversible) (No5), encoded by ACSL6.
- 0.0095785 prot_Q9ULC5 [extracellular] + pmet_HMR_2967_REV [endoplasmic reticulum] → (11Z)-eicosenoyl-CoA [endoplasmic reticulum] + AMP [endoplasmic reticulum] + PPi [endoplasmic reticulum]. (reversible) (No6), encoded by ACSL5.
- 0.00023148 prot_O95573 [extracellular] + pmet_HMR_2967 [endoplasmic reticulum] → ATP [endoplasmic reticulum] + cis-gondoic acid [endoplasmic reticulum] + CoA [endoplasmic reticulum]. (No2), encoded by ACSL3.
- 0.00023148 prot_O14975 [extracellular] + pmet_HMR_2967 [endoplasmic reticulum] → ATP [endoplasmic reticulum] + cis-gondoic acid [endoplasmic reticulum] + CoA [endoplasmic reticulum]. (No3), encoded by SLC27A2.
- 0.00023148 prot_P33121 [extracellular] + pmet_HMR_2967 [endoplasmic reticulum] → ATP [endoplasmic reticulum] + cis-gondoic acid [endoplasmic reticulum] + CoA [endoplasmic reticulum]. (No4), encoded by ACSL1.
- 0.00023148 prot_Q9UKU0 [extracellular] + pmet_HMR_2967 [endoplasmic reticulum] → ATP [endoplasmic reticulum] + cis-gondoic acid [endoplasmic reticulum] + CoA [endoplasmic reticulum]. (No5), encoded by ACSL6.
- 0.00023148 prot_Q9ULC5 [extracellular] + pmet_HMR_2967 [endoplasmic reticulum] → ATP [endoplasmic reticulum] + cis-gondoic acid [endoplasmic reticulum] + CoA [endoplasmic reticulum]. (No6), encoded by ACSL5.
- (13Z)-eicosenoic acid + ATP + CoA → pmet_HMR_2968 in the endoplasmic reticulum. (arm), encoded by ACSL4 or ACSL3 or SLC27A2 or ACSL1 or ACSL6 or ACSL5.
- 0.0095785 prot_O60488 [extracellular] + pmet_HMR_2968 [endoplasmic reticulum] → (13Z)-eicosenoyl-CoA [endoplasmic reticulum] + AMP [endoplasmic reticulum] + PPi [endoplasmic reticulum]. (No1), encoded by ACSL4.
- (13Z)-eicosenoyl-CoA + AMP + PPi → pmet_HMR_2968_REV in the endoplasmic reticulum. (reversible) (arm), encoded by ACSL4 or ACSL3 or SLC27A2 or ACSL1 or ACSL6 or ACSL5.
- 0.00023148 prot_O60488 [extracellular] + pmet_HMR_2968_REV [endoplasmic reticulum] → (13Z)-eicosenoic acid [endoplasmic reticulum] + ATP [endoplasmic reticulum] + CoA [endoplasmic reticulum]. (reversible) (No1), encoded by ACSL4.
- 0.00023148 prot_O95573 [extracellular] + pmet_HMR_2968_REV [endoplasmic reticulum] → (13Z)-eicosenoic acid [endoplasmic reticulum] + ATP [endoplasmic reticulum] + CoA [endoplasmic reticulum]. (reversible) (No2), encoded by ACSL3.
- 0.00023148 prot_O14975 [extracellular] + pmet_HMR_2968_REV [endoplasmic reticulum] → (13Z)-eicosenoic acid [endoplasmic reticulum] + ATP [endoplasmic reticulum] + CoA [endoplasmic reticulum]. (reversible) (No3), encoded by SLC27A2.
- 0.00023148 prot_P33121 [extracellular] + pmet_HMR_2968_REV [endoplasmic reticulum] → (13Z)-eicosenoic acid [endoplasmic reticulum] + ATP [endoplasmic reticulum] + CoA [endoplasmic reticulum]. (reversible) (No4), encoded by ACSL1.
- 0.00023148 prot_Q9UKU0 [extracellular] + pmet_HMR_2968_REV [endoplasmic reticulum] → (13Z)-eicosenoic acid [endoplasmic reticulum] + ATP [endoplasmic reticulum] + CoA [endoplasmic reticulum]. (reversible) (No5), encoded by ACSL6.
- 0.00023148 prot_Q9ULC5 [extracellular] + pmet_HMR_2968_REV [endoplasmic reticulum] → (13Z)-eicosenoic acid [endoplasmic reticulum] + ATP [endoplasmic reticulum] + CoA [endoplasmic reticulum]. (reversible) (No6), encoded by ACSL5.